One subsystem of L3_c (haecon-GEM), a genome-scale metabolic model of Haemonchus contortus: 113 reactions.

Boundary reactions, extracellular, both ways: histidine; isoleucine; leucine; lysine; methionine; phenylalanine; threonine; tryptophan; valine; H2O; alanine; asparagine; glutamine; tyrosine; arginine; serine; glutamate; Pi; urate; Fe2+; H+; H2S; heme; dihydroneopterin; fatty acid pool; acetaldehyde; adenine; ADP; bilirubin-bisglucuronoside; bilirubin-monoglucuronoside; 5-deoxyadenosine; H2O2; hypoxanthine; O2-; ribose; thymine; thymidine; uracil; urea; uridine; UTP; ATP; 1,2-diacylglycerol-LD-TAG pool; cerotic acid; lignocerate; 1-acylglycerol-3P pool; nervonic acid; PE-LD pool; PS-LD pool; 6-[(1S,2R)-1,2-dihydroxy-3-triphosphooxypropyl]-7,8-dihydropterin; DHAP; taurolithocholate; ceramide pool; alloxan; O-butanoylcarnitine; Hexanoyl Carnitine; dodecanoylcarnitine; SAH; dCMP; ethanolamine-phosphate; PEP; xanthosine-5-phosphate; 3-phospho-D-glycerate; UDP-glucuronate; sn-glycerol-3-phosphate; O-propanoylcarnitine; octadecenoylcarnitine(5); 3-Methylhistidine; Acetyl-L-Lysine; (9E)-octadecenoylcarnitine; methylmalonate; linoleic-carnitine; tetradecenoylcarnitine(5); OAA; fumarate; Glycylproline; glucuronate; uroporphyrin I; sphingosine; hexadecenoylcarnitine(9); PI pool; tricosanoic acid; ximenic acid; biomass; 1,2-diacylglycerol-LD-PC pool.

Boundary reactions, extracellular, enters the system: glycine; aspartate; biotin; riboflavin; alpha-tocopherol; gamma-tocopherol; 1-organyl-2-lyso-sn-glycero-3-phosphocholine; calcidiol; aquacob(III)alamin; nicotinamide; retinoate; glycogen; 2-lysolecithin pool; PG-CL pool; cholesterol-ester pool; FAD; apoA1; sulfotaurolithocholate; malonyl-carnitine; ubiquinone; O-acetylcarnitine; provitamin D3; hexanoyl-CoA; tetrahydrobiopterin; 13-cis-retinoate; 9-cis-retinoate; 5,10-methylene-THF; calcitriol.

Subsystem: Exchange/demand reactions